A KEGG organism pathway
Organism: Vulpes lagopus (Arctic fox) (Eukaryotes > Animals > Mammals > Carnivora)
Projected from a reference pathway through KEGG orthologs, so not all of it need apply to this organism.

Interactions and regulation (reference wiring, genes placed by orthology):
  Key: -> activation, -| inhibition, => induced expression, =| repressed expression, --- binding, -+- dissociation, ..> indirect effect, -/- lost interaction, ... state change.
  EGF -> EGFR; the complex of ERBB2 + EGFR; the complex of EGFR + ERBB3
  the complex of ERBB2 + EGFR -> JAK1/JAK2; SRC; GAB1; PLCG1/PLCG2; SHC1 group (SHC1, SHC2, SHC3, SHC4)
  SRC -> STAT3 (phosphorylation)
  JAK1/JAK2 -> STAT3 (phosphorylation)
  STAT3 --- STAT3
  GAB1 -> PIK3CA group (PIK3CA, PIK3CB, PIK3CD, PIK3R2, PIK3R1, 121481416 [PIK3R1_2_3])
  PIK3CA group -> Phosphatidylinositol-3,4,5-trisphosphate
  Phosphatidylinositol-3,4,5-trisphosphate -> AKT2 group (AKT2, AKT3, AKT1, 121482375 [AKT])
  AKT2 group -> MTOR (phosphorylation)
  AKT2 group -| BAD; GSK3B; FOXO3 (phosphorylation)
  FOXO3 => BCL2L11
  MTOR -> RPS6KB2/RPS6KB1 (phosphorylation)
  MTOR -| EIF4EBP1 (phosphorylation)
  RPS6KB2/RPS6KB1 -> RPS6/121481987 [RP-S6e]/121482324 [RP-S6e]
  EIF4EBP1 -| EIF4E1B group (EIF4E1B, EIF4E, EIF4E2, 121480324 [EIF4E], 121483203 [EIF4E], 121485288 [EIF4E])
  SHC1 group -> GRB2
  GRB2 -> SOS1/SOS2
  SOS1/SOS2 -> HRAS/KRAS/NRAS
  HRAS/KRAS/NRAS -> BRAF/RAF1/ARAF
  BRAF/RAF1/ARAF -> MAP2K1/MAP2K2 (phosphorylation)
  MAP2K1/MAP2K2 -> MAPK1/MAPK3 (phosphorylation)
  MAPK1/MAPK3 -| BCL2L11 (phosphorylation)
  BCL2L11 -> BAX
  BCL2L11 -| BCL2L1; BCL2
  BCL2L1 -| BAX
  BCL2 -| BAX
  PLCG1/PLCG2 -> Diacylglycerol
  Diacylglycerol -> PRKCA/PRKCB/PRKCG
  PRKCA/PRKCB/PRKCG -> BRAF/RAF1/ARAF (indirect effect)
  EGFR -> JAK1/JAK2; SRC; GAB1; PLCG1/PLCG2; SHC1 group
  the complex of EGFR + ERBB3 -> JAK1/JAK2; SRC; GAB1; PLCG1/PLCG2; SHC1 group
  TGFA -> EGFR; the complex of ERBB2 + EGFR; the complex of EGFR + ERBB3
  Gefitinib (JP19/USAN/INN) -| EGFR (missing interaction)
  Erlotinib (INN) -| EGFR (missing interaction)
  NRG1/NRG2 -> the complex of EGFR + ERBB3; the complex of ERBB3 + ERBB2
  the complex of ERBB3 + ERBB2 -> JAK1/JAK2; SRC; GAB1; PLCG1/PLCG2; SHC1 group
  PTEN -| Phosphatidylinositol-3,4,5-trisphosphate (missing interaction)
  HGF -> the complex of MET + ERBB3; MET
  MET -> ERBB3 (phosphorylation)
  MET -> JAK1/JAK2; SRC; GAB1; PLCG1/PLCG2; SHC1 group
  the complex of MET + ERBB3 -> JAK1/JAK2; SRC; GAB1; PLCG1/PLCG2; SHC1 group
  IGF1 -> IGF1R
  IGF1R -> JAK1/JAK2; SRC; GAB1; PLCG1/PLCG2; SHC1 group
  VEGFA -> KDR
  KDR -> JAK1/JAK2; SRC; GAB1; PLCG1/PLCG2; SHC1 group
  PDGFA group (PDGFA, PDGFB, PDGFC, PDGFD) -> PDGFRA/PDGFRB
  PDGFRA/PDGFRB -> JAK1/JAK2; SRC; GAB1; PLCG1/PLCG2; SHC1 group
  NF1 -| HRAS/KRAS/NRAS (missing interaction)
  FGF2 -> FGFR2/FGFR3
  FGFR2/FGFR3 -> JAK1/JAK2; SRC; GAB1; PLCG1/PLCG2; SHC1 group
  GAS6 -> AXL
  AXL -> JAK1/JAK2; SRC; GAB1; PLCG1/PLCG2; SHC1 group
  IL6 -> IL6R
  IL6R -> JAK1/JAK2; SRC; GAB1; PLCG1/PLCG2; SHC1 group

Genes:
  PIK3CA (121477352): phosphatidylinositol 4,5-bisphosphate 3-kinase catalytic subunit alpha isoform [K00922; EC 2.7.1.153]
  PIK3CB (121478805): phosphatidylinositol 4,5-bisphosphate 3-kinase catalytic subunit beta isoform [K00922; EC 2.7.1.153]
  PIK3CD (121499678): phosphatidylinositol 4,5-bisphosphate 3-kinase catalytic subunit delta isoform isoform X1 [K00922; EC 2.7.1.153]
  PTEN (121475822): phosphatidylinositol 3,4,5-trisphosphate 3-phosphatase and dual-specificity protein phosphatase PTEN isoform X1 [K01110; EC 3.1.3.16, 3.1.3.48, 3.1.3.67]
  PLCG1 (121477887): 1-phosphatidylinositol 4,5-bisphosphate phosphodiesterase gamma-1 isoform X1 [K01116; EC 3.1.4.11]
  BAD (121501608): bcl2-associated agonist of cell death [K02158]
  BAX (121484229): apoptosis regulator BAX isoform X1 [K02159]
  BCL2 (121481811): apoptosis regulator Bcl-2 isoform X1 [K02161]
  121481416: phosphoinositide-3-kinase regulatory subunit alpha/beta/delta [K02649]
  PIK3R2 (121494738): phosphatidylinositol 3-kinase regulatory subunit beta [K02649]
  PIK3R1 (121496480): phosphatidylinositol 3-kinase regulatory subunit alpha isoform X1 [K02649]
  PRKCA (121473288): protein kinase C alpha type isoform X1 [K02677; EC 2.7.11.13]
  HRAS (121472124): GTPase HRas isoform X1 [K02833]
  121481987: 40S ribosomal protein S6-like [K02991]
  121482324: 40S ribosomal protein S6 [K02991]
  RPS6 (121494537): 40S ribosomal protein S6 isoform X1 [K02991]
  GSK3B (121489623): glycogen synthase kinase-3 beta isoform X1 [K03083; EC 2.7.11.26]
  SOS1 (121491936): son of sevenless homolog 1 isoform X1 [K03099]
  SOS2 (121493142): son of sevenless homolog 2 isoform X1 [K03099]
  121480324: eukaryotic translation initiation factor 4E type 2-like [K03259]
  121483203: eukaryotic translation initiation factor 4E type 2-like [K03259]
  121485288: LOW QUALITY PROTEIN: eukaryotic translation initiation factor 4E-like [K03259]
  EIF4E1B (121487719): eukaryotic translation initiation factor 4E type 1B isoform X1 [K03259]
  EIF4E (121493470): eukaryotic translation initiation factor 4E isoform X1 [K03259]
  EIF4E2 (121497303): eukaryotic translation initiation factor 4E type 2 isoform X1 [K03259]
  EGF (121492863): pro-epidermal growth factor isoform X1 [K04357]
  PDGFA (121487555): platelet-derived growth factor subunit A isoform X1 [K04359]
  EGFR (121471236): epidermal growth factor receptor [K04361; EC 2.7.10.1]
  PDGFRA (121472891): platelet-derived growth factor receptor alpha isoform X1 [K04363; EC 2.7.10.1]
  GRB2 (121473934): growth factor receptor-bound protein 2 [K04364]
  BRAF (121489076): serine/threonine-protein kinase B-raf isoform X1 [K04365; EC 2.7.11.1]
  RAF1 (121494281): RAF proto-oncogene serine/threonine-protein kinase isoform X1 [K04366; EC 2.7.11.1]
  MAP2K1 (121484067): dual specificity mitogen-activated protein kinase kinase 1 isoform X1 [K04368; EC 2.7.12.2]
  MAP2K2 (121495470): dual specificity mitogen-activated protein kinase kinase 2 [K04369; EC 2.7.12.2]
  MAPK1 (121475510): mitogen-activated protein kinase 1 [K04371; EC 2.7.11.24]
  MAPK3 (121486545): mitogen-activated protein kinase 3 [K04371; EC 2.7.11.24]
  JAK2 (121483167): tyrosine-protein kinase JAK2 isoform X1 [K04447; EC 2.7.10.2]
  AKT2 (121482033): RAC-beta serine/threonine-protein kinase [K04456; EC 2.7.11.1]
  121482375: LOW QUALITY PROTEIN: RAC-gamma serine/threonine-protein kinase-like [K04456; EC 2.7.11.1]
  AKT3 (121488903): RAC-gamma serine/threonine-protein kinase isoform X1 [K04456; EC 2.7.11.1]
  AKT1 (121493415): RAC-alpha serine/threonine-protein kinase [K04456; EC 2.7.11.1]
  BCL2L1 (121478042): bcl-2-like protein 1 [K04570]
  RPS6KB2 (121471453): ribosomal protein S6 kinase beta-2 isoform X1 [K04688; EC 2.7.11.1]
  RPS6KB1 (121472885): ribosomal protein S6 kinase beta-1 isoform X1 [K04688; EC 2.7.11.1]
  STAT3 (121473042): signal transducer and activator of transcription 3 isoform X1 [K04692]
  IL6R (121488271): interleukin-6 receptor subunit alpha [K05055]
  ERBB2 (121473120): receptor tyrosine-protein kinase erbB-2 isoform X1 [K05083; EC 2.7.10.1]
  ERBB3 (121490972): receptor tyrosine-protein kinase erbB-3 [K05084; EC 2.7.10.1]
  IGF1R (121490029): insulin-like growth factor 1 receptor isoform X1 [K05087; EC 2.7.10.1]
  PDGFRB (121486777): platelet-derived growth factor receptor beta isoform X1 [K05089; EC 2.7.10.1]
  FGFR2 (121484320): fibroblast growth factor receptor 2 isoform X1 [K05093; EC 2.7.10.1]
  FGFR3 (121489705): fibroblast growth factor receptor 3 isoform X1 [K05094; EC 2.7.10.1]
  KDR (121473247): vascular endothelial growth factor receptor 2 [K05098; EC 2.7.10.1]
  MET (121474658): hepatocyte growth factor receptor isoform X1 [K05099; EC 2.7.10.1]
  AXL (121485271): tyrosine-protein kinase receptor UFO isoform X1 [K05115; EC 2.7.10.1]
  IL6 (121474963): interleukin-6 [K05405]
  VEGFA (121486776): vascular endothelial growth factor A [K05448]
  PDGFC (121481069): platelet-derived growth factor C isoform X1 [K05450]
  PDGFD (121499558): platelet-derived growth factor D isoform X1 [K05450]
  NRG1 (121489992): pro-neuregulin-1, membrane-bound isoform isoform X1 [K05455]
  NRG2 (121496679): neuregulin 2 [K05456]
  IGF1 (121481162): insulin-like growth factor I isoform X1 [K05459]
  HGF (121471954): hepatocyte growth factor isoform X1 [K05460]
  GAS6 (121476994): growth arrest-specific 6 [K05464]
  SRC (121478063): proto-oncogene tyrosine-protein kinase Src isoform X1 [K05704; EC 2.7.10.2]
  PLCG2 (121500177): 1-phosphatidylinositol 4,5-bisphosphate phosphodiesterase gamma-2 [K05859; EC 3.1.4.11]
  SHC1 (121485053): SHC-transforming protein 1 [K06279]
  MTOR (121496713): serine/threonine-protein kinase mTOR [K07203; EC 2.7.11.1]
  EIF4EBP1 (121489233): eukaryotic translation initiation factor 4E-binding protein 1 [K07205]
  KRAS (121479900): GTPase KRas isoform X1 [K07827]
  NRAS (121491321): GTPase NRas [K07828]
  NF1 (121474134): neurofibromin 1 [K08052]
  TGFA (121490441): protransforming growth factor alpha [K08774]
  ARAF (121483180): serine/threonine-protein kinase A-Raf isoform X1 [K08845; EC 2.7.11.1]
  FOXO3 (121497962): forkhead box protein O3 [K09408]
  GAB1 (121492756): GRB2-associated-binding protein 1 [K09593]
  JAK1 (121499401): tyrosine-protein kinase JAK1 [K11217; EC 2.7.10.2]
  BCL2L11 (121491466): bcl-2-like protein 11 isoform X1 [K16341]
  PDGFB (121491690): platelet-derived growth factor subunit B isoform X1 [K17386]
  SHC2 (121494261): SHC-transforming protein 2 isoform X1 [K17447]
  SHC3 (121485154): SHC-transforming protein 3 [K17448]
  SHC4 (121485135): SHC-transforming protein 4 [K17449]
  FGF2 (121493095): fibroblast growth factor 2 isoform X1 [K18497]
  PRKCB (121487652): protein kinase C beta type isoform X1 [K19662; EC 2.7.11.13]
  PRKCG (121480810): protein kinase C gamma type [K19663; EC 2.7.11.13]

This pathway is EGFR tyrosine kinase inhibitor resistance - Vulpes lagopus (Arctic fox).
KEGG pathway vlg01521
Class: Human Diseases > Drug resistance: antineoplastic
